Proline degradation in Oscillatoria nigro-viridis PCC 7112

Genome GCF_000317475.1 (Cyanobacteriota); 2 of 2 orthologous groups present.

- AdhE, Succinate-semialdehyde dehydrogenase (COG1012; EC 1.2.1.16): OSC7112_RS00630 (WP_015174104.1, 455 aa), OSC7112_RS04360 (WP_015174761.1, 991 aa), OSC7112_RS13910 (WP_015176493.1, 506 aa), OSC7112_RS26865 (WP_015178833.1, 876 aa), OSC7112_RS27145 (WP_015178887.1, 455 aa)
  (1) succinate semialdehyde + NADP(+) + H2O = succinate + NADPH + 2 H(+). (2) succinate semialdehyde + NAD(+) + H2O = succinate + NADH + 2 H(+)
- PutA, Proline dehydrogenase (COG0506; EC 1.5.5.2): OSC7112_RS04360 (WP_015174761.1, 991 aa)
  L-proline + a quinone = (S)-1-pyrroline-5-carboxylate + a quinol + H(+)
